Pathway: Carbon fixation in photosynthetic organisms - Staphylococcus parequorum
KEGG pathway spak00710
Organism: Staphylococcus parequorum (Prokaryotes > Bacteria > Bacilli > Staphylococcus)
Derived from the reference map by orthology, which does not show that the pathway is active here.
Only part of this genome's gene assignments is listed here.
Class: Metabolism > Energy metabolism

## Reactions
* 3-Phospho-D-glyceroyl phosphate => D-Glyceraldehyde 3-phosphate. D-Glyceraldehyde 3-phosphate + Orthophosphate + NAD+ <=> 3-Phospho-D-glyceroyl phosphate + NADH + H+ (R01061, EC 1.2.1.12). Catalysed by glyceraldehyde 3-phosphate dehydrogenase (phosphorylating): gap (AAA453_12635).
* D-Glyceraldehyde 3-phosphate <=> Glycerone phosphate (R01015, EC 5.3.1.1). Catalysed by triosephosphate isomerase (TIM): tpiA (AAA453_12625).
